Organism: Lolium perenne
Source: MapMan bin assignment (PLAZA 5.0)

Genes assigned to this bin (1):
- V3.Lp_chr6_0G13806

MapMan bin: Amino acid metabolism > biosynthesis > glutamate family > glutamate-derived amino acids > ornithine > N2-acetylornithine deacetylase
Identifier: 4.1.1.1.1.6
Parent bin: Amino acid metabolism > biosynthesis > glutamate family > glutamate-derived amino acids > ornithine
